Pyridoxal 5'-phosphate salvage in Liparis tanakae

Class: Cofactor metabolism. Proteins placed by automatic annotation (unreviewed entries).

Sub-pathway: pyridoxal 5'-phosphate from pyridoxal
Step 1 of 1: pyridoxal kinase (EC 2.7.1.35). Genes: PDXK_1 (EYF80_001036, A0A4Z2JFX7)
  pyridoxal + ATP = pyridoxal 5'-phosphate + ADP + H(+) [RHEA:10224]
  pyridoxine + ATP = pyridoxine 5'-phosphate + ADP + H(+) [RHEA:25108]
  pyridoxamine + ATP = pyridoxamine 5'-phosphate + ADP + H(+) [RHEA:25104]

Not placed at a step:
Other members. Genes: PNPO (EYF80_024479, A0A4Z2HK82)
